A KEGG organism pathway
Organism: Giardia lamblia (Eukaryotes > Protists > Metamonada > Diplomonads)
Derived from the reference map by orthology, which does not show that the pathway is active here.
Only part of this genome's gene assignments is listed here.

Interactions and regulation (reference wiring, genes placed by orthology):
- GL50803_0013225 [CPSF4] binds GL50803_0014545 [PPP1C]/GL50803_0014568 [PPP1C].
- GL50803_0017190 [ETF1] binds GL50803_0013452 [UPF1].
- GL50803_0013452 [UPF1] binds GL50803_0017460 [ERF3].

Genes:
- GL50803_0022338: mRNA cap guanine-N7 methyltransferase [K00565; EC 2.1.1.56]
- GL50803_0017190: Eukaryotic peptide chain release factor subunit 1 [K03265]
- GL50803_0017460: Selenocysteine-specific translation elongation factor [K03267]
- GL50803_007439: Ser/Thr phosphatase 2A regulatory subunit A [K03456]
- GL50803_0032398: Protein phosphatase PP2A regulatory subunit B [K04354]
- GL50803_004079: Protein phosphatase PP2A regulatory subunit B [K04354]
- GL50803_0014545: Serine/threonine protein phosphatase PP1 isozyme 7 [K06269; EC 3.1.3.16]
- GL50803_0014568: Ser/Thr protein phosphatase PP1-alpha 2 catalytic subunit [K06269; EC 3.1.3.16]
- GL50803_005892: Pelo protein [K06965]
- GL50803_0017157: Protein phosphatase 2A regulary subunit B [K11583]
- GL50803_0017538: Phosphoprotein phosphatase 2A regulatory subunit [K11583]
- GL50803_002261: Ser/Thr protein phosphatase 2A [K11583]
- GL50803_009894: putative Protein phosphatase 2A regulatory subunit [K11583]
- GL50803_0016443: Protein phosphatase 2A B' regulatory subunit Wdb1 [K11584]
- GL50803_0013452: Regulator of nonsense transcripts 1-like protein [K14326; EC 5.6.2.5, 5.6.2.3]
- GL50803_0013225: Zinc finger domain [K14404]
- GL50803_0015042: Cleavage stimulation factor 50K chain [K14406]
- GL50803_006283: Helicase [K18655; EC 5.6.2.7]

This pathway is mRNA surveillance pathway - Giardia lamblia.
KEGG pathway gla03015
Class: Genetic Information Processing > Translation
